Pathway: Lysosome - Rhizobium tumorigenes
KEGG pathway rtu04142
Organism: Rhizobium tumorigenes (Prokaryotes > Bacteria > Alphaproteobacteria > Rhizobium)
Genes are placed on KEGG's reference pathway by orthology. The organism may not use every step.
Class: Cellular Processes > Transport and catabolism

Lysosomes are membrane-delimited organelles in animal cells serving as the cell's main digestive compartment to which all sorts of macromolecules are delivered for degradation. They contain more than 40 hydrolases in an acidic environment (pH of about 5). After synthesis in the ER, lysosomal enzymes are decorated with mannose-6-phosphate residues, which are recognized by mannose-6-phosphate receptors in the trans-Golgi network. They are packaged into clathrin-coated vesicles and are transported to late endosomes. Substances for digestion are acquired by the lysosomes via a series of processes including endocytosis, phagocytosis, and autophagy.

Genes
  PR017_07745: glycoside hydrolase family 2 protein [K01192; EC 3.2.1.25]
  PR017_14820: glycoside hydrolase family 2 protein [K01192; EC 3.2.1.25]
  PR017_20460: formylglycine-generating enzyme family protein [K13444; EC 1.8.3.7]
